Pyrimidine biosynthesis in Kurthia zopfii NCTC404

Genome GCF_900637935.1 (Bacilli); 9 of 10 orthologous groups present.

- PyrB, Asparta (COG0540; Hte carbamoyltransferase, catalytic subunit): EL223_RS00635 (WP_109349175.1, 292 aa)
- AllB, Dihydroorotase (COG0044; EC 3.5.2.3): EL223_RS00630 (WP_126341880.1, 425 aa)
- PyrD, Dihydroorotate dehydrogenase (COG0167; EC 1.3.5.2): EL223_RS00610 (WP_109349180.1, 304 aa)
- PyrE, Orotate phosphoribosyltransferase (COG0461; EC 2.4.2.10): EL223_RS00600 (WP_109349182.1, 210 aa)
- PyrF, Orotidine-5'-phosphate decarboxylase (COG0284; EC 4.1.1.23): EL223_RS00605 (WP_126341874.1, 236 aa)
- Adk, Adenylate kinase (COG0563; EC 2.7.4.3): EL223_RS04470 (WP_109349849.1, 217 aa), EL223_RS08730 (WP_126343464.1, 180 aa)
- PyrH, Uridylate kinase (COG0528; EC 2.7.4.22): EL223_RS00135 (WP_109349246.1, 237 aa)
- Ndk, Nucleoside diphosphate kinase (COG0105; EC 2.7.4.6): EL223_RS08220 (WP_109348641.1, 140 aa)
- PyrG, CTP synthase (UTP-ammonia lyase) (COG0504; EC 6.3.4.2): EL223_RS02325 (WP_126342183.1, 530 aa)
Not found in this genome: PyrC (COG0418)
